Pathway: O-Antigen nucleotide sugar biosynthesis - Leclercia pneumoniae
KEGG pathway lpnu00541
Organism: Leclercia pneumoniae (Prokaryotes > Bacteria > Enterobacteria > Leclercia)
Genes are placed on KEGG's reference pathway by orthology. The organism may not use every step.
Only part of this genome's gene assignments is listed here.
Class: Metabolism > Glycan biosynthesis and metabolism

ADP-LDmanHep biosynthesis, sedoheptulose-7P => ADP-LDmanHep (module M00064, complete in this genome):
Step 1: Sedoheptulose 7-phosphate <=> D-glycero-beta-D-manno-Heptose 7-phosphate (R05645, EC 5.3.1.28). Catalysed by D-sedoheptulose 7-phosphate isomerase: lpcA (KQ929_16540).
Step 2: D-glycero-beta-D-manno-Heptose 7-phosphate => D-glycero-beta-D-manno-Heptose 1,7-bisphosphate. ATP + D-glycero-beta-D-manno-Heptose 7-phosphate <=> ADP + D-glycero-beta-D-manno-Heptose 1,7-bisphosphate (R05646, EC 2.7.1.167). Catalysed by D-beta-D-heptose 7-phosphate kinase / D-beta-D-heptose 1-phosphate adenosyltransferase: hldE (KQ929_02750).
Step 3: D-glycero-beta-D-manno-Heptose 1,7-bisphosphate => D-glycero-beta-D-manno-Heptose 1-phosphate. D-glycero-beta-D-manno-Heptose 1,7-bisphosphate + H2O <=> D-glycero-beta-D-manno-Heptose 1-phosphate + Orthophosphate (R05647, EC 3.1.3.82). Catalysed by D-glycero-D-manno-heptose 1,7-bisphosphate phosphatase: gmhB (KQ929_16680).
Step 4: D-glycero-beta-D-manno-Heptose 1-phosphate => ADP-D-glycero-beta-D-manno-heptose. ATP + D-glycero-beta-D-manno-Heptose 1-phosphate <=> Diphosphate + ADP-D-glycero-beta-D-manno-heptose (R05644, EC 2.7.7.70). Catalysed by D-beta-D-heptose 7-phosphate kinase / D-beta-D-heptose 1-phosphate adenosyltransferase: hldE.
Step 5: ADP-D-glycero-beta-D-manno-heptose <=> ADP-L-glycero-beta-D-manno-heptose (R05176, EC 5.1.3.20). Catalysed by ADP-L-glycero-D-manno-heptose 6-epimerase: rfaD (KQ929_19970).

CMP-KDO biosynthesis, ribulose-5P => CMP-KDO (module M00063, complete in this genome):
Step 1: D-Ribulose 5-phosphate <=> D-Arabinose 5-phosphate. D-Arabinose 5-phosphate <=> D-Ribulose 5-phosphate (R01530, EC 5.3.1.13). Catalysed by arabinose-5-phosphate isomerase: kdsD (KQ929_02085).
Step 2: D-Arabinose 5-phosphate => 3-Deoxy-D-manno-octulosonate 8-phosphate. 3-Deoxy-D-manno-octulosonate 8-phosphate + Orthophosphate <=> Phosphoenolpyruvate + D-Arabinose 5-phosphate + H2O (R03254, EC 2.5.1.55). Catalysed by 2-dehydro-3-deoxyphosphooctonate aldolase (KDO 8-P synthase): kdsA (KQ929_08485).
Step 3: 3-Deoxy-D-manno-octulosonate 8-phosphate => 3-Deoxy-D-manno-octulosonate. 3-Deoxy-D-manno-octulosonate 8-phosphate + H2O <=> 3-Deoxy-D-manno-octulosonate + Orthophosphate (R03350, EC 3.1.3.45). Catalysed by 3-deoxy-D-manno-octulosonate 8-phosphate phosphatase (KDO 8-P phosphatase): kdsC (KQ929_02080).
Step 4: 3-Deoxy-D-manno-octulosonate => CMP-3-deoxy-D-manno-octulosonate. CTP + 3-Deoxy-D-manno-octulosonate <=> Diphosphate + CMP-3-deoxy-D-manno-octulosonate (R03351, EC 2.7.7.38). Catalysed by 3-deoxy-manno-octulosonate cytidylyltransferase (CMP-KDO synthetase): kdsB (KQ929_13470).

dTDP-D-Fuc4NAc biosynthesis, Glc-1P => dTDP-D-Fuc4NAc (module M01025, complete in this genome):
Step 1: D-Glucose 1-phosphate => dTDP-glucose. dTTP + D-Glucose 1-phosphate <=> Diphosphate + dTDP-glucose (R02328, EC 2.7.7.24). Catalysed by glucose-1-phosphate thymidylyltransferase: rfbA (KQ929_00165).
Step 2: dTDP-glucose => dTDP-4-oxo-6-deoxy-D-glucose. dTDP-glucose <=> dTDP-4-oxo-6-deoxy-D-glucose + H2O (R06513, EC 4.2.1.46). Catalysed by dTDP-glucose 4,6-dehydratase: rffG (KQ929_00160).
Step 3: dTDP-4-oxo-6-deoxy-D-glucose => dTDP-4-amino-4,6-dideoxy-D-galactose. dTDP-4-amino-4,6-dideoxy-D-galactose + 2-Oxoglutarate <=> dTDP-4-oxo-6-deoxy-D-glucose + L-Glutamate (R04438, EC 2.6.1.59). Catalysed by dTDP-4-amino-4,6-dideoxygalactose transaminase: rffA (KQ929_00175).
Step 4: dTDP-4-amino-4,6-dideoxy-D-galactose => dTDP-4-acetamido-4,6-dideoxy-alpha-D-galactose. Acetyl-CoA + dTDP-4-amino-4,6-dideoxy-D-galactose <=> CoA + dTDP-4-acetamido-4,6-dideoxy-alpha-D-galactose (R10142, EC 2.3.1.210). Catalysed by dTDP-4-amino-4,6-dideoxy-D-galactose acyltransferase: rffC (KQ929_00170).

GDP-L-Fuc biosynthesis, GDP-Man => GDP-L-Fuc (module M01016, complete in this genome):
Step 1: GDP-mannose => GDP-4-dehydro-6-deoxy-D-mannose. GDP-mannose <=> GDP-4-dehydro-6-deoxy-D-mannose + H2O (R00888, EC 4.2.1.47). Catalysed by GDPmannose 4,6-dehydratase: gmd (KQ929_06905).
Step 2: GDP-4-dehydro-6-deoxy-D-mannose => GDP-L-fucose. GDP-L-fucose + NADP+ <=> GDP-4-dehydro-6-deoxy-D-mannose + NADPH + H+ (R05692, EC 1.1.1.271). Catalysed by GDP-L-fucose synthase: KQ929_06910.

UDP-ManNAcA biosynthesis, UDP-GlcNAc => UDP-ManNAcA (module M01014, complete in this genome):
Step 1: UDP-N-acetyl-alpha-D-glucosamine <=> UDP-N-acetyl-D-mannosamine (R00420, EC 5.1.3.14). Catalysed by UDP-N-acetylglucosamine 2-epimerase (non-hydrolysing): wecB (KQ929_00150).
Step 2: UDP-N-acetyl-D-mannosamine => UDP-N-acetyl-D-mannosaminouronate. UDP-N-acetyl-D-mannosamine + 2 NAD+ + H2O <=> UDP-N-acetyl-D-mannosaminouronate + 2 NADH + 2 H+ (R03317, EC 1.1.1.336). Catalysed by UDP-N-acetyl-D-mannosaminuronic acid dehydrogenase: wecC (KQ929_00155).

GDP-DDmanHep biosynthesis, sedoheptulose-7P => GDP-DDmanHep (module M01028, partly present):
Step 1: Sedoheptulose 7-phosphate <=> D-glycero-alpha-D-manno-Heptose 7-phosphate (R09769, EC 5.3.1.28). Catalysed by D-sedoheptulose 7-phosphate isomerase: lpcA.
Step 2: D-glycero-alpha-D-manno-Heptose 7-phosphate => D-glycero-alpha-D-manno-Heptose 1,7-bisphosphate. Reaction R09770.
Step 3: D-glycero-alpha-D-manno-Heptose 1,7-bisphosphate => D-glycero-alpha-D-manno-Heptose 1-phosphate. D-glycero-alpha-D-manno-Heptose 1,7-bisphosphate + H2O <=> D-glycero-alpha-D-manno-Heptose 1-phosphate + Orthophosphate (R09771, EC 3.1.3.83). Catalysed by D-glycero-D-manno-heptose 1,7-bisphosphate phosphatase: gmhB.
Step 4: D-glycero-alpha-D-manno-Heptose 1-phosphate => GDP-D-glycero-alpha-D-manno-heptose. Reaction R09772.

UDP-GalNAcA biosynthesis, UDP-GlcNAc => UDP-GalNAcA (module M01036, partly present):
Step 1: UDP-N-acetyl-alpha-D-glucosamine => UDP-N-acetyl-2-amino-2-deoxy-D-glucuronate. UDP-N-acetyl-alpha-D-glucosamine + 2 NAD+ + H2O <=> UDP-N-acetyl-2-amino-2-deoxy-D-glucuronate + 2 NADH + 2 H+ (R00421, EC 1.1.1.136). Catalysed by UDP-N-acetyl-D-glucosamine/UDP-N-acetyl-D-galactosamine dehydrogenase: tviB (KQ929_06965).
Step 2: UDP-N-acetyl-2-amino-2-deoxy-D-glucuronate <=> UDP-N-acetyl-D-galactosaminuronic acid. Reaction R08706.
Step 3: From the substrate of step 1: UDP-N-acetyl-alpha-D-glucosamine => UDP-N-acetyl-D-galactosamine. Reaction R00418.
Step 4: UDP-N-acetyl-D-galactosamine => UDP-N-acetyl-D-galactosaminuronic acid. UDP-N-acetyl-D-galactosamine + 2 NAD+ + H2O <=> UDP-N-acetyl-D-galactosaminuronic acid + 2 NADH + 2 H+ (R06894, EC 1.1.1.-). Catalysed by UDP-N-acetyl-D-glucosamine/UDP-N-acetyl-D-galactosamine dehydrogenase: tviB.

Further reactions:
* UDP-glucose => UDP-glucuronate. UDP-glucose + H2O + 2 NAD+ <=> UDP-glucuronate + 2 NADH + 2 H+ (R00286, EC 1.1.1.22). Catalysed by UDPglucose 6-dehydrogenase: ugd (KQ929_07000).
* D-Mannose 1-phosphate <=> GDP-mannose. GTP + D-Mannose 1-phosphate <=> Diphosphate + GDP-mannose (R00885, EC 2.7.7.13). Catalysed by mannose-1-phosphate guanylyltransferase: cpsB (KQ929_06925).
* D-Glucose 1-phosphate <=> UDP-glucose. UTP + D-Glucose 1-phosphate <=> Diphosphate + UDP-glucose (R00289, EC 2.7.7.9). Catalysed by UTP--glucose-1-phosphate uridylyltransferase: galF (KQ929_06960), galU (KQ929_08650).
* N-Acetyl-alpha-D-glucosamine 1-phosphate => UDP-N-acetyl-alpha-D-glucosamine. UTP + N-Acetyl-alpha-D-glucosamine 1-phosphate <=> Diphosphate + UDP-N-acetyl-alpha-D-glucosamine (R00416, EC 2.7.7.23). Catalysed by bifunctional UDP-N-acetylglucosamine pyrophosphorylase / glucosamine-1-phosphate N-acetyltransferase: glmU (KQ929_20630).

Modules complete in this genome:
* CMP-KDO biosynthesis, ribulose-5P => CMP-KDO (M00063)
* ADP-LDmanHep biosynthesis, sedoheptulose-7P => ADP-LDmanHep (M00064)
* GDP-L-Fuc biosynthesis, GDP-Man => GDP-L-Fuc (M01016)
* UDP-ManNAcA biosynthesis, UDP-GlcNAc => UDP-ManNAcA (M01014)
* dTDP-D-Fuc4NAc biosynthesis, Glc-1P => dTDP-D-Fuc4NAc (M01025)
